1-deoxy-D-xylulose 5-phosphate biosynthesis in Flavobacterium psychrolimnae

Class: Metabolic intermediate biosynthesis. Proteins placed by automatic annotation (unreviewed entries).

Sub-pathway: 1-deoxy-D-xylulose 5-phosphate from D-glyceraldehyde 3-phosphate and pyruvate
Step 1 of 1: 1-deoxy-D-xylulose-5-phosphate synthase (EC 2.2.1.7). Genes: dxs (DR980_04610, A0A366B1W6)
  D-glyceraldehyde 3-phosphate + pyruvate + H(+) = 1-deoxy-D-xylulose 5-phosphate + CO2 [RHEA:12605]
